Organism: Canis lupus familiaris. Proteins placed by automatic annotation (unreviewed entries).

Member: D-ribitol-5-phosphate cytidylyltransferase (EC 2.7.7.40). Genes: CRPPA (A0A8I3PZD1)
  D-ribitol 5-phosphate + CTP + H(+) = CDP-L-ribitol + diphosphate [RHEA:12456]
  D-ribose 5-phosphate + CTP + H(+) = CDP-D-ribose + diphosphate [RHEA:53872]
  D-ribulose 5-phosphate + CTP + H(+) = CDP-D-ribulose + diphosphate [RHEA:53612]
Member: alpha-1,6-mannosyl-glycoprotein 2-beta-N-acetylglucosaminyltransferase (EC 2.4.1.143). Genes: MGAT2 (A0A8I3MIH1)
  an N(4)-{beta-D-GlcNAc-(1->2)-alpha-D-Man-(1->3)-[alpha-D-Man-(1->6)]-beta-D-Man-(1->4)-beta-D-GlcNAc-(1->4)-beta-D-GlcNAc}-L-asparaginyl-[protein] + UDP-N-acetyl-alpha-D-glucosamine = N(4)-{beta-D-GlcNAc-(1->2)-alpha-D-Man-(1->3)-[beta-D-GlcNAc-(1->2)-alpha-D-Man-(1->6)]-beta-D-Man-(1->4)-beta-D-GlcNAc-(1->4)-beta-D-GlcNAc}-L-asparaginyl-[protein] + UDP + H(+) [RHEA:12941]
Member: glycoprotein 6-alpha-L-fucosyltransferase (EC 2.4.1.68). Genes: FUT8 (A0A8I3MHX5)
  N(4)-{beta-D-GlcNAc-(1->2)-alpha-D-Man-(1->3)-[beta-D-GlcNAc-(1->2)-alpha-D-Man-(1->6)]-beta-D-Man-(1->4)-beta-D-GlcNAc-(1->4)-beta-D-GlcNAc}-L-asparaginyl-[protein] + GDP-beta-L-fucose = an N(4)-{beta-D-GlcNAc-(1->2)-alpha-D-Man-(1->3)-[beta-D-GlcNAc-(1->2)-alpha-D-Man-(1->6)]-beta-D-Man-(1->4)-beta-D-GlcNAc-(1->4)-[alpha-L-Fuc-(1->6)]-beta-D-GlcNAc}-L-asparaginyl-[protein] + GDP + H(+) [RHEA:12985]
Member: UDP-N-acetylglucosamine--dolichyl-phosphate N-acetylglucosaminephosphotransferase (EC 2.7.8.15). Genes: DPAGT1 (A0A8I3MVS8)
  a di-trans,poly-cis-dolichyl phosphate + UDP-N-acetyl-alpha-D-glucosamine = an N-acetyl-alpha-D-glucosaminyl-diphospho-di-trans,poly-cis-dolichol + UMP [RHEA:13289]
Member: dolichyldiphosphatase (EC 3.6.1.43). Genes: DOLPP1 (A0A8I3PL72)
  a di-trans,poly-cis-dolichyl diphosphate + H2O = a di-trans,poly-cis-dolichyl phosphate + phosphate + H(+) [RHEA:14385]
Member: xylosylprotein 4-beta-galactosyltransferase (EC 2.4.1.133). Genes: B4GALT7 (A0A8I3N9S5)
  3-O-(beta-D-xylosyl)-L-seryl-[protein] + UDP-alpha-D-galactose = 3-O-(beta-D-galactosyl-(1->4)-beta-D-xylosyl)-L-seryl-[protein] + UDP + H(+) [RHEA:15297]
Member: N-acetylgalactosaminide beta-1,3-galactosyltransferase (EC 2.4.1.122). Genes: C1GALT1 (A0A8I3PJZ0)
  an N-acetyl-alpha-D-galactosaminyl derivative + UDP-alpha-D-galactose = a beta-D-galactosyl-(1->3)-N-acetyl-alpha-D-galactosaminyl derivative + UDP + H(+) [RHEA:15621]
  a 3-O-[N-acetyl-alpha-D-galactosaminyl]-L-threonyl-[protein] + UDP-alpha-D-galactose = a 3-O-[beta-D-galactosyl-(1->3)-N-acetyl-alpha-D-galactosaminyl]-L-threonyl-[protein] + UDP + H(+) [RHEA:56196]
  a 3-O-[N-acetyl-alpha-D-galactosaminyl]-L-seryl-[protein] + UDP-alpha-D-galactose = a 3-O-[beta-D-galactosyl-(1->3)-N-acetyl-alpha-D-galactosaminyl]-L-seryl-[protein] + UDP + H(+) [RHEA:56200]
Member: alpha-1,6-mannosyl-glycoprotein 6-beta-N-acetylglucosaminyltransferase (EC 2.4.1.155). Genes: MGAT5B (A0A8I3NP40), ENSCAFG00845007969.1 (A0A8I3RVR8)
  N(4)-{beta-D-GlcNAc-(1->2)-[beta-D-GlcNAc-(1->4)]-alpha-D-Man-(1->3)-[beta-D-GlcNAc-(1->2)-alpha-D-Man-(1->6)]-beta-D-Man-(1->4)-beta-D-GlcNAc-(1->4)-beta-D-GlcNAc}-L-asparaginyl-[protein] + UDP-N-acetyl-alpha-D-glucosamine = N(4)-{beta-D-GlcNAc-(1->2)-[beta-D-GlcNAc-(1->4)]-alpha-D-Man-(1->3)-[beta-D-GlcNAc-(1->2)-[beta-D-GlcNAc-(1->6)]-alpha-D-Man-(1->6)]-beta-D-Man-(1->4)-beta-D-GlcNAc-(1->4)-beta-D-GlcNAc}-L-asparaginyl-[protein] + UDP + H(+) [RHEA:16921]
Member: dolichyl-phosphate-mannose--protein mannosyltransferase (EC 2.4.1.109). Genes: POMT2 (A0A8I3MY95), POMT1 (A0A8I3P4Z4)
  a di-trans,poly-cis-dolichyl beta-D-mannosyl phosphate + L-seryl-[protein] = 3-O-(alpha-D-mannosyl)-L-seryl-[protein] + a di-trans,poly-cis-dolichyl phosphate + H(+) [RHEA:17377]
  a di-trans,poly-cis-dolichyl beta-D-mannosyl phosphate + L-threonyl-[protein] = 3-O-(alpha-D-mannosyl)-L-threonyl-[protein] + a di-trans,poly-cis-dolichyl phosphate + H(+) [RHEA:53396]
Member: N-acetyllactosamine synthase (EC 2.4.1.90); beta-N-acetylglucosaminylglycopeptide beta-1,4-galactosyltransferase (EC 2.4.1.38). Genes: B4GALT2 (A0A8I3Q406)
  N-acetyl-D-glucosamine + UDP-alpha-D-galactose = beta-D-galactosyl-(1->4)-N-acetyl-D-glucosamine + UDP + H(+) [RHEA:17745]
  an N-acetyl-beta-D-glucosaminyl derivative + UDP-alpha-D-galactose = a beta-D-galactosyl-(1->4)-N-acetyl-beta-D-glucosaminyl derivative + UDP + H(+) [RHEA:22932]
  a neolactoside IV(3)-beta-GlcNAc-nLc4Cer + UDP-alpha-D-galactose = a neolactoside nLc6Cer + UDP + H(+) [RHEA:62548]
  a beta-D-glucosylceramide + UDP-alpha-D-galactose = a beta-D-galactosyl-(1->4)-beta-D-glucosyl-(1<->1)-ceramide + UDP + H(+) [RHEA:62552]
Member: N-acetyllactosamine synthase (EC 2.4.1.90); beta-N-acetylglucosaminylglycopeptide beta-1,4-galactosyltransferase (EC 2.4.1.38). Genes: b4GalT4 (B2G3R6), B4GALT4 (A0A8I3RZ81), B4GALT1 (A0A8I3S1K5)
  N-acetyl-D-glucosamine + UDP-alpha-D-galactose = beta-D-galactosyl-(1->4)-N-acetyl-D-glucosamine + UDP + H(+) [RHEA:17745]
  an N-acetyl-beta-D-glucosaminyl derivative + UDP-alpha-D-galactose = a beta-D-galactosyl-(1->4)-N-acetyl-beta-D-glucosaminyl derivative + UDP + H(+) [RHEA:22932]
  a beta-D-glucosylceramide + UDP-alpha-D-galactose = a beta-D-galactosyl-(1->4)-beta-D-glucosyl-(1<->1)-ceramide + UDP + H(+) [RHEA:62552]
  a neolactoside IV(3)-beta-GlcNAc-nLc4Cer + UDP-alpha-D-galactose = a neolactoside nLc6Cer + UDP + H(+) [RHEA:62548]
Member: N-acetyllactosamine synthase (EC 2.4.1.90); neolactotriaosylceramide beta-1,4-galactosyltransferase (EC 2.4.1.275); beta-N-acetylglucosaminylglycopeptide beta-1,4-galactosyltransferase (EC 2.4.1.38). Genes: B4GALT3 (A0A8I3Q3V7)
  N-acetyl-D-glucosamine + UDP-alpha-D-galactose = beta-D-galactosyl-(1->4)-N-acetyl-D-glucosamine + UDP + H(+) [RHEA:17745]
  a beta-D-GlcNAc-(1->3)-beta-D-Gal-(1->4)-beta-D-Glc-(1<->1)-Cer(d18:1(4E)) + UDP-alpha-D-galactose = a neolactoside nLc4Cer(d18:1(4E)) + UDP + H(+) [RHEA:31499]
  an N-acetyl-beta-D-glucosaminyl derivative + UDP-alpha-D-galactose = a beta-D-galactosyl-(1->4)-N-acetyl-beta-D-glucosaminyl derivative + UDP + H(+) [RHEA:22932]
  a beta-D-glucosylceramide + UDP-alpha-D-galactose = a beta-D-galactosyl-(1->4)-beta-D-glucosyl-(1<->1)-ceramide + UDP + H(+) [RHEA:62552]
  a neolactoside IV(3)-beta-GlcNAc-nLc4Cer + UDP-alpha-D-galactose = a neolactoside nLc6Cer + UDP + H(+) [RHEA:62548]
Member: dolichyl-phosphate beta-D-mannosyltransferase (EC 2.4.1.83). Genes: DPM1 (A0A8I3PV83)
  a di-trans,poly-cis-dolichyl phosphate + GDP-alpha-D-mannose = a di-trans,poly-cis-dolichyl beta-D-mannosyl phosphate + GDP [RHEA:21184]
Member: dolichyl-diphosphooligosaccharide--protein glycotransferase (EC 2.4.99.18). Genes: STT3A (A0A8I3NBS9)
  a di-trans,poly-cis-dolichyl diphosphooligosaccharide + L-asparaginyl-[protein] = N(4)-(oligosaccharide-(1->4)-N-acetyl-beta-D-glucosaminyl-(1->4)-N-acetyl-beta-D-glucosaminyl)-L-asparaginyl-[protein] + a di-trans,poly-cis-dolichyl diphosphate + H(+) [RHEA:22980]
Member: galactosylgalactosylxylosylprotein 3-beta-glucuronosyltransferase (EC 2.4.1.135). Genes: B3GAT1 (A0A8I3MRY4), B3GAT2 (A0A8I3NQ49), B3GAT3 (A0A8I3RWN8)
  3-O-(beta-D-galactosyl-(1->3)-beta-D-galactosyl-(1->4)-beta-D-xylosyl)-L-seryl-[protein] + UDP-alpha-D-glucuronate = 3-O-(beta-D-GlcA-(1->3)-beta-D-Gal-(1->3)-beta-D-Gal-(1->4)-beta-D-Xyl)-L-seryl-[protein] + UDP + H(+) [RHEA:24168]
Member: GDP-Man:Man1GlcNAc2-PP-dolichol alpha-1,3-mannosyltransferase (EC 2.4.1.132); GDP-Man:Man2GlcNAc2-PP-dolichol alpha-1,6-mannosyltransferase (EC 2.4.1.257). Genes: ALG2 (A0A8I3N4U3)
  a beta-D-Man-(1->4)-beta-D-GlcNAc-(1->4)-alpha-D-GlcNAc-diphospho-di-trans,poly-cis-dolichol + GDP-alpha-D-mannose = an alpha-D-Man-(1->3)-beta-D-Man-(1->4)-beta-D-GlcNAc-(1->4)-alpha-D-GlcNAc-diphospho-di-trans,poly-cis-dolichol + GDP + H(+) [RHEA:29515]
  an alpha-D-Man-(1->3)-beta-D-Man-(1->4)-beta-D-GlcNAc-(1->4)-alpha-D-GlcNAc-diphospho-di-trans,poly-cis-dolichol + GDP-alpha-D-mannose = an alpha-D-Man-(1->3)-[alpha-D-Man-(1->6)]-beta-D-Man-(1->4)-beta-D-GlcNAc-(1->4)-alpha-D-GlcNAc-diphospho-di-trans,poly-cis-dolichol + GDP + H(+) [RHEA:29519]
  an alpha-D-Man-(1->6)-beta-D-Man-(1->4)-beta-D-GlcNAc-(1->4)-alpha-D-GlcNAc-diphospho-di-trans,poly-cis-dolichol + GDP-alpha-D-mannose = an alpha-D-Man-(1->3)-[alpha-D-Man-(1->6)]-beta-D-Man-(1->4)-beta-D-GlcNAc-(1->4)-alpha-D-GlcNAc-diphospho-di-trans,poly-cis-dolichol + GDP + H(+) [RHEA:79027]
  a beta-D-Man-(1->4)-beta-D-GlcNAc-(1->4)-alpha-D-GlcNAc-diphospho-di-trans,poly-cis-dolichol + GDP-alpha-D-mannose = an alpha-D-Man-(1->6)-beta-D-Man-(1->4)-beta-D-GlcNAc-(1->4)-alpha-D-GlcNAc-diphospho-di-trans,poly-cis-dolichol + GDP + H(+) [RHEA:79023]
Member: GDP-Man:Man3GlcNAc2-PP-dolichol alpha-1,2-mannosyltransferase (EC 2.4.1.131). Genes: ALG11 (A0A8I3PDT1)
  an alpha-D-Man-(1->3)-[alpha-D-Man-(1->6)]-beta-D-Man-(1->4)-beta-D-GlcNAc-(1->4)-alpha-D-GlcNAc-diphospho-di-trans,poly-cis-dolichol + 2 GDP-alpha-D-mannose = an alpha-D-Man-(1->2)-alpha-D-Man-(1->2)-alpha-D-Man-(1->3)-[alpha-D-Man-(1->6)]-beta-D-Man-(1->4)-beta-D-GlcNAc-(1->4)-alpha-D-GlcNAc-diphospho-di-trans,poly-cis-dolichol + 2 GDP + 2 H(+) [RHEA:29523]
Member: dolichyl-P-Man:Man5GlcNAc2-PP-dolichol alpha-1,3-mannosyltransferase (EC 2.4.1.258). Genes: ALG3 (A0A8I3PWH7)
  an alpha-D-Man-(1->2)-alpha-D-Man-(1->2)-alpha-D-Man-(1->3)-[alpha-D-Man-(1->6)]-beta-D-Man-(1->4)-beta-D-GlcNAc-(1->4)-alpha-D-GlcNAc-diphospho-di-trans,poly-cis-dolichol + a di-trans,poly-cis-dolichyl beta-D-mannosyl phosphate = an alpha-D-Man-(1->2)-alpha-D-Man-(1->2)-alpha-D-Man-(1->3)-[alpha-D-Man-(1->3)-alpha-D-Man-(1->6)]-beta-D-Man-(1->4)-beta-D-GlcNAc-(1->4)-alpha-D-GlcNAc-diphospho-di-trans,poly-cis-dolichol + a di-trans,poly-cis-dolichyl phosphate + H(+) [RHEA:29527]
Member: dolichyl-P-Man:Man7GlcNAc2-PP-dolichol alpha-1,6-mannosyltransferase (EC 2.4.1.260). Genes: ALG12 (A0A8I3MWK6)
  an alpha-D-Man-(1->2)-alpha-D-Man-(1->2)-alpha-D-Man-(1->3)-[alpha-D-Man-(1->2)-alpha-D-Man-(1->3)-alpha-D-Man-(1->6)]-beta-D-Man-(1->4)-beta-D-GlcNAc-(1->4)-alpha-D-GlcNAc-diphospho-di-trans,poly-cis-dolichol + a di-trans,poly-cis-dolichyl beta-D-mannosyl phosphate = an alpha-D-Man-(1->2)-alpha-D-Man-(1->2)-alpha-D-Man-(1->3)-[alpha-D-Man-(1->2)-alpha-D-Man-(1->3)-[alpha-D-Man-(1->6)]-alpha-D-Man-(1->6)]-beta-D-Man-(1->4)-beta-D-GlcNAc-(1->4)-alpha-D-GlcNAc-diphospho-di-trans,poly-cis-dolichol + a di-trans,poly-cis-dolichyl phosphate + H(+) [RHEA:29535]
Member: dolichyl-P-Glc:Man9GlcNAc2-PP-dolichol alpha-1,3-glucosyltransferase (EC 2.4.1.267). Genes: ALG6 (A0A8I3MVX9)
  an alpha-D-Man-(1->2)-alpha-D-Man-(1->2)-alpha-D-Man-(1->3)-[alpha-D-Man-(1->2)-alpha-D-Man-(1->3)-[alpha-D-Man-(1->2)-alpha-D-Man-(1->6)]-alpha-D-Man-(1->6)]-beta-D-Man-(1->4)-beta-D-GlcNAc-(1->4)-alpha-D-GlcNAc-diphospho-di-trans,poly-cis-dolichol + a di-trans,poly-cis-dolichyl beta-D-glucosyl phosphate = an alpha-D-Glc-(1->3)-alpha-D-Man-(1->2)-alpha-D-Man-(1->2)-alpha-D-Man-(1->3)-[alpha-D-Man-(1->2)-alpha-D-Man-(1->3)-[alpha-D-Man-(1->2)-alpha-D-Man-(1->6)]-alpha-D-Man-(1->6)]-beta-D-Man-(1->4)-beta-D-GlcNAc-(1->4)-alpha-D-GlcNAc-diphospho-di-trans,poly-cis-dolichol + a di-trans,poly-cis-dolichyl phosphate + H(+) [RHEA:30635]
Member: glucosylceramide beta-1,4-galactosyltransferase (EC 2.4.1.274). Genes: B4GALT6 (A0A8I3NFD7), B4GALT5 (A0A8I3PUA8)
  a beta-D-glucosyl-(1<->1')-N-acylsphing-4-enine + UDP-alpha-D-galactose = a beta-D-Gal-(1->4)-beta-D-Glc-(1<->1)-Cer(d18:1(4E)) + UDP + H(+) [RHEA:31495]
Member: protein O-mannose beta-1,4-N-acetylglucosaminyltransferase (EC 2.4.1.312). Genes: POMGNT2 (A0A8I3PN74)
  3-O-(alpha-D-mannosyl)-L-threonyl-[protein] + UDP-N-acetyl-alpha-D-glucosamine = 3-O-(N-acetyl-beta-D-glucosaminyl-(1->4)-alpha-D-mannosyl)-L-threonyl-[protein] + UDP + H(+) [RHEA:37663]
Member. Genes: B4GAT1 (A0A8I3NME9)
  3-O-[beta-D-Xyl-(1->4)-Rib-ol-P-Rib-ol-P-3-beta-D-GalNAc-(1->3)-beta-D-GlcNAc-(1->4)-(O-6-P-alpha-D-Man)]-Thr-[protein] + UDP-alpha-D-glucuronate = 3-O-[beta-D-GlcA-(1->3)-beta-D-Xyl-(1->4)-Rib-ol-P-Rib-ol-P-3-beta-D-GalNAc-(1->3)-beta-D-GlcNAc-(1->4)-(O-6-P-alpha-D-Man)]-Thr-[protein] + UDP + H(+) [RHEA:46860]
Member. Genes: LOC102151792 (A0A8I3MFN9)
  a ganglioside GM1 + GDP-beta-L-fucose = a ganglioside Fuc-GM1 + GDP + H(+) [RHEA:48292]
Member: type 2 galactoside alpha-(1,2)-fucosyltransferase (EC 2.4.1.344); type 1 galactoside alpha-(1,2)-fucosyltransferase (EC 2.4.1.69). Genes: FUT2 (A0A8I3MCT3)
  a ganglioside GM1 + GDP-beta-L-fucose = a ganglioside Fuc-GM1 + GDP + H(+) [RHEA:48292]
  beta-D-galactosyl-(1->3)-N-acetyl-D-galactosamine + GDP-beta-L-fucose = alpha-L-fucosyl-(1->2)-beta-D-galactosyl-(1->3)-N-acetyl-D-galactosamine + GDP + H(+) [RHEA:62964]
  a neolactoside nLc4Cer(d18:1(4E)) + GDP-beta-L-fucose = a neolactoside IV(2)-alpha-Fuc-nLc4Cer(d18:1(4E)) + GDP + H(+) [RHEA:48304]
  a beta-D-galactosyl-(1->4)-N-acetyl-beta-D-glucosaminyl derivative + GDP-beta-L-fucose = an alpha-L-Fuc-(1->2)-beta-D-Gal-(1->4)-beta-D-GlcNAc derivative + GDP + H(+) [RHEA:50668]
  a ganglioside GA1 + GDP-beta-L-fucose = a ganglioside Fuc-GA1 + GDP + H(+) [RHEA:48320]
  a beta-D-Gal-(1->3)-beta-D-GlcNAc-(1->3)-beta-D-Gal-(1->4)-beta-D-Glc-(1<->1')-Cer(d18:1(4E)) + GDP-beta-L-fucose = alpha-L-fucosyl-(1->2)- beta-D-galactosyl-(1->3)-N-acetyl-beta-D-glucosaminyl-(1->3)-beta-D-galactosyl-(1->4)-beta-D-glucosyl-(1<->1')-N-acylsphing-4-enine + GDP + H(+) [RHEA:32175]
  a neolactoside nLc4Cer + GDP-beta-L-fucose = a neolactoside IV(2)-alpha-Fuc-nLc4Cer + GDP + H(+) [RHEA:48800]
  a ganglioside GM1 (d18:1(4E)) + GDP-beta-L-fucose = a ganglioside Fuc-GM1 (d18:1(4E)) + GDP + H(+) [RHEA:42040]
  a beta-D-galactosyl-(1->3)-N-acetyl-beta-D-glucosaminyl derivative + GDP-beta-L-fucose = an alpha-L-Fuc-(1->2)-beta-D-Gal-(1->3)-beta-D-GlcNAc derivative + GDP + H(+) [RHEA:50664]
  a globoside GalGb4Cer (d18:1(4E)) + GDP-beta-L-fucose = a globoside Globo-H (d18:1(4E)) + GDP + H(+) [RHEA:42044]
  a lactoside III(4)-a-Fuc-Lc4Cer + GDP-beta-L-fucose = a lactoside IV(2),III(4)-a-[Fuc]2-Lc4Cer + GDP + H(+) [RHEA:62616]
  a ganglioside GD1b + GDP-beta-L-fucose = a ganglioside Fuc-GD1b + GDP + H(+) [RHEA:48324]
  Lc4Cer + GDP-beta-L-fucose = alpha-L-fucosyl-(1->2)-beta-D-galactosyl-(1->3)-N-acetyl-beta-D-glucosaminyl-(1->3)-beta-D-galactosyl-(1->4)-beta-D-glucosyl-(1<->1')-ceramide + GDP + H(+) [RHEA:48792]
Member: polypeptide N-acetylgalactosaminyltransferase (EC 2.4.1.41). Genes: GALNT2 (A0A8I3MDW5), GALNT17 (A0A8I3MHX0), GALNT10 (A0A8I3MW00), GALNT12 (A0A8I3N0A4), GALNT14 (A0A8I3NFH5), GALNT11 (A0A8I3NK66), GALNT6 (A0A8I3NKN4), GALNT3 (A0A8I3P0X5), LOC102152620 (A0A8I3P1L6), GALNTL6 (A0A8I3P8H6), GALNT15 (A0A8I3PHS7), GALNT9 (A0A8I3QEE4), GALNT16 (A0A8I3RTA3)
  L-threonyl-[protein] + UDP-N-acetyl-alpha-D-galactosamine = a 3-O-[N-acetyl-alpha-D-galactosaminyl]-L-threonyl-[protein] + UDP + H(+) [RHEA:52424]
  L-seryl-[protein] + UDP-N-acetyl-alpha-D-galactosamine = a 3-O-[N-acetyl-alpha-D-galactosaminyl]-L-seryl-[protein] + UDP + H(+) [RHEA:23956]
Member: ditrans,polycis-polyprenyl diphosphate synthase [(2E,6E)-farnesyl diphosphate specific] (EC 2.5.1.87). Genes: NUS1 (A0A8I3N3L1)
  n isopentenyl diphosphate + (2E,6E)-farnesyl diphosphate = a di-trans,poly-cis-polyprenyl diphosphate + n diphosphate [RHEA:53008]
Member: dolichyl-phosphate-mannose--protein mannosyltransferase (EC 2.4.1.109). Genes: POMT2 (A0A8I3N0F7), POMT1 (A0A8I3P5F6)
  a di-trans,poly-cis-dolichyl beta-D-mannosyl phosphate + L-threonyl-[protein] = 3-O-(alpha-D-mannosyl)-L-threonyl-[protein] + a di-trans,poly-cis-dolichyl phosphate + H(+) [RHEA:53396]
  a di-trans,poly-cis-dolichyl beta-D-mannosyl phosphate + L-seryl-[protein] = 3-O-(alpha-D-mannosyl)-L-seryl-[protein] + a di-trans,poly-cis-dolichyl phosphate + H(+) [RHEA:17377]
Member: D-ribitol-5-phosphate cytidylyltransferase (EC 2.7.7.40). Genes: CRPPA (A0A8I3PV47)
  D-ribose 5-phosphate + CTP + H(+) = CDP-D-ribose + diphosphate [RHEA:53872]
  D-ribitol 5-phosphate + CTP + H(+) = CDP-L-ribitol + diphosphate [RHEA:12456]
  D-ribulose 5-phosphate + CTP + H(+) = CDP-D-ribulose + diphosphate [RHEA:53612]
Member. Genes: POMGNT1 (A0A8I3P946)
  3-O-(alpha-D-mannosyl)-L-threonyl-[protein] + UDP-N-acetyl-alpha-D-glucosamine = 3-O-(N-acetyl-beta-D-glucosaminyl-(1->2)-alpha-D-mannosyl)-L-threonyl-[protein] + UDP + H(+) [RHEA:54128]
Member. Genes: fut7 (Q659L2), FUT7 (A0A8I3PQF7)
  an N-acetyl-alpha-neuraminyl-(2->3)-beta-D-galactosyl-(1->4)-N-acetyl-beta-D-glucosaminyl derivative + GDP-beta-L-fucose = an alpha-Neu5Ac-(2->3)-beta-D-Gal-(1->4)-[alpha-L-Fuc-(1->3)]-beta-D-GlcNAc derivative + GDP + H(+) [RHEA:56076]
Member: 4-galactosyl-N-acetylglucosaminide 3-alpha-L-fucosyltransferase (EC 2.4.1.152); 3-galactosyl-N-acetylglucosaminide 4-alpha-L-fucosyltransferase (EC 2.4.1.65). Genes: fut356 (Q659L3), FUT5 (A0A8I3NLH2)
  an N-acetyl-alpha-neuraminyl-(2->3)-beta-D-galactosyl-(1->4)-N-acetyl-beta-D-glucosaminyl derivative + GDP-beta-L-fucose = an alpha-Neu5Ac-(2->3)-beta-D-Gal-(1->4)-[alpha-L-Fuc-(1->3)]-beta-D-GlcNAc derivative + GDP + H(+) [RHEA:56076]
  a beta-D-galactosyl-(1->4)-N-acetyl-beta-D-glucosaminyl derivative + GDP-beta-L-fucose = a beta-D-galactosyl-(1->4)-[alpha-L-fucosyl-(1->3)]-N-acetyl-beta-D-glucosaminyl derivative + GDP + H(+) [RHEA:14257]
  an alpha-Neu5Ac-(2->3)-beta-D-Gal-(1->4)-beta-D-GlcNAc-(1->3)-beta-D-Gal-(1->4)-[alpha-L-Fuc-(1->3)]-beta-D-GlcNAc derivative + GDP-beta-L-fucose = an alpha-Neu5Ac-(2->3)-beta-D-Gal-(1->4)-[alpha-L-Fuc-(1->3)]-beta-D-GlcNAc-(1->3)-beta-D-Gal-(1->4)-[alpha-L-Fuc-(1->3)]-beta-D-GlcNAc derivative + GDP + H(+) [RHEA:52864]
  beta-D-galactosyl-(1->4)-N-acetyl-D-glucosamine + GDP-beta-L-fucose = beta-D-galactosyl-(1->4)-[alpha-L-fucosyl-(1->3)]-N-acetyl-D-glucosamine + GDP + H(+) [RHEA:62824]
  a beta-D-galactosyl-(1->3)-N-acetyl-beta-D-glucosaminyl derivative + GDP-beta-L-fucose = a beta-D-galactosyl-(1->3)-[alpha-L-fucosyl-(1->4)]-N-acetyl-beta-D-glucosaminyl derivative + GDP + H(+) [RHEA:23628]
  an alpha-Neu5Ac-(2->3)-beta-D-Gal-(1->3)-D-GlcNAc derivative + GDP-beta-L-fucose = an alpha-Neu5Ac-(2->3)-beta-D-Gal-(1->3)-[alpha-L-Fuc-(1->4)]-beta-D-GlcNAc derivative + GDP + H(+) [RHEA:62904]
Member: 4-galactosyl-N-acetylglucosaminide 3-alpha-L-fucosyltransferase (EC 2.4.1.152). Genes: ENSCAFG00845020086.1 (A0A8I3S1H8)
  an N-acetyl-alpha-neuraminyl-(2->3)-beta-D-galactosyl-(1->4)-N-acetyl-beta-D-glucosaminyl derivative + GDP-beta-L-fucose = an alpha-Neu5Ac-(2->3)-beta-D-Gal-(1->4)-[alpha-L-Fuc-(1->3)]-beta-D-GlcNAc derivative + GDP + H(+) [RHEA:56076]
  a beta-D-galactosyl-(1->4)-N-acetyl-beta-D-glucosaminyl derivative + GDP-beta-L-fucose = a beta-D-galactosyl-(1->4)-[alpha-L-fucosyl-(1->3)]-N-acetyl-beta-D-glucosaminyl derivative + GDP + H(+) [RHEA:14257]
  an alpha-Neu5Ac-(2->3)-beta-D-Gal-(1->4)-beta-D-GlcNAc-(1->3)-beta-D-Gal-(1->4)-beta-D-GlcNAc derivative + GDP-beta-L-fucose = an alpha-Neu5Ac-(2->3)-beta-D-Gal-(1->4)-beta-D-GlcNAc-(1->3)-beta-D-Gal-(1->4)-[alpha-L-Fuc-(1->3)]-beta-D-GlcNAc derivative + GDP + H(+) [RHEA:68044]
  an alpha-Neu5Ac-(2->3)-beta-D-Gal-(1->4)-beta-D-GlcNAc6S derivative + GDP-beta-L-fucose = an alpha-Neu5Ac-(2->3)-beta-D-Gal-(1->4)-[alpha-L-Fuc-(1->3)]-beta-D-GlcNAc6S derivative + GDP + H(+) [RHEA:62004]
Member: EGF-domain serine glucosyltransferase (EC 2.4.1.376); EGF-domain serine xylosyltransferase (EC 2.4.2.63). Genes: POGLUT3 (A0A8I3MSK4), POGLUT2 (A0A8I3QDV5)
  L-seryl-[EGF-like domain protein] + UDP-alpha-D-glucose = 3-O-(beta-D-glucosyl)-L-seryl-[EGF-like domain protein] + UDP + H(+) [RHEA:58116]
  L-seryl-[EGF-like domain protein] + UDP-alpha-D-xylose = 3-O-(beta-D-xylosyl)-L-seryl-[EGF-like domain protein] + UDP + H(+) [RHEA:62016]
Member. Genes: UGGT2 (A0A8I3NAH6), UGGT1 (A0A8I3P4P4)
  N(4)-(alpha-D-Man-(1->2)-alpha-D-Man-(1->2)-alpha-D-Man-(1->3)-[alpha-D-Man-(1->2)-alpha-D-Man-(1->3)-[alpha-D-Man-(1->2)-alpha-D-Man-(1->6)]-alpha-D-Man-(1->6)]-beta-D-Man-(1->4)-beta-D-GlcNAc-(1->4)-beta-D-GlcNAc)-L-asparaginyl-[protein] (N-glucan mannose isomer 9A1,2,3B1,2,3) + UDP-alpha-D-glucose = N(4)-(alpha-D-Glc-(1->3)-alpha-D-Man-(1->2)-alpha-D-Man-(1->2)-alpha-D-Man-(1->3)-[alpha-D-Man-(1->2)-alpha-D-Man-(1->3)-[alpha-D-Man-(1->2)-alpha-D-Man-(1->6)]-alpha-D-Man-(1->6)]-beta-D-Man-(1->4)-beta-D-GlcNAc-(1->4)-beta-D-GlcNAc)-L-asparaginyl-[protein] + UDP + H(+) [RHEA:61304]
Member: peptide-O-fucosyltransferase (EC 2.4.1.221). Genes: POFUT1 (A0A8I3PBD6)
  L-seryl-[protein] + GDP-beta-L-fucose = 3-O-(alpha-L-fucosyl)-L-seryl-[protein] + GDP + H(+) [RHEA:63644]
  L-threonyl-[protein] + GDP-beta-L-fucose = 3-O-(alpha-L-fucosyl)-L-threonyl-[protein] + GDP + H(+) [RHEA:70491]
Member: peptide-O-fucosyltransferase (EC 2.4.1.221). Genes: pofut1 (Q00P48), FUT10 (A0A8I3NRD0), FUT11 (A0A8I3RVW4)
  L-threonyl-[protein] + GDP-beta-L-fucose = 3-O-(alpha-L-fucosyl)-L-threonyl-[protein] + GDP + H(+) [RHEA:70491]
  L-seryl-[protein] + GDP-beta-L-fucose = 3-O-(alpha-L-fucosyl)-L-seryl-[protein] + GDP + H(+) [RHEA:63644]
Member: polyprenal reductase (EC 1.3.1.94); 3-oxo-5alpha-steroid 4-dehydrogenase (NADP(+)) (EC 1.3.1.22). Genes: SRD5A3 (A0A8I3NC01)
  a di-trans,poly-cis-dolichal + NADP(+) = a di-trans,poly-cis-polyprenal + NADPH + H(+) [RHEA:80727]
  17beta-hydroxy-5alpha-androstan-3-one + NADP(+) = testosterone + NADPH + H(+) [RHEA:50820]
  androst-4-ene-3,17-dione + NADPH + H(+) = 5alpha-androstan-3,17-dione + NADP(+) [RHEA:50816]
  a 3-oxo-5alpha-steroid + NADP(+) = a 3-oxo-Delta(4)-steroid + NADPH + H(+) [RHEA:54384]
Other members. Genes: ALG9 (A0A8I3MF93), DAD1 (A0A8I3MLJ6), DDOST (A0A8I3MLR7), GALNT1 (A0A8I3MM22), LOC100684456 (A0A8I3MV59), ALG8 (A0A8I3MXL8), LOC476397 (A0A8I3NA46), LOC119877031 (A0A8I3NIG5), EXT1 (A0A8I3NIH3), TUSC3 (A0A8I3NIW0), GALNT18 (A0A8I3NM50), POGLUT1 (A0A8I3NVF9), OGT (A0A8I3P4Y7), TMTC3 (A0A8I3P686), B4GALT1 (A0A8I3P829), MAGT1 (A0A8I3PBS1), TMTC1 (A0A8I3PCH9), TMTC4 (A0A8I3PIQ7), GALNT13 (A0A8I3PJF0), RPN2 (A0A8I3PUR0), GALNT8 (A0A8I3Q6R7), GALNT5 (A0A8I3Q7E7), LOC100684247 (A0A8I3Q7S1), DPM2 (A0A8I3RSI6), LOC100683242 (A0A8I3S0M8)

Pathway: protein glycosylation (protein modification) in Canis lupus familiaris.
